One subsystem of EMBL GEMs Salinimicrobium terrae DSM 17865, a genome-scale metabolic model of Salinimicrobium terrae DSM 17865: 3 reactions and 1 gene.
The model file names no subsystems; reactions are grouped by the subsystem or pathway that their identifiers have in BiGG, VMH, KEGG or MetaCyc, so a group may be only a fragment of its pathway.

1. FMN reductase  NADPH dependent
   FMN + H+ + Nicotinamide adenine dinucleotide phosphate - reduced → Nicotinamide adenine dinucleotide phosphate + Flavin mononucleotide reduced  (cytosol)

2. Menaquinol oxidase  71 protons
   2 H+ [cytosol] + 0.5 O2 [cytosol] + Menaquinol 7 [cytosol] → H2O [cytosol] + 2 H+ [extracellular space] + Menaquinone 7 [cytosol]

3. NADH dehydrogenase  Menaquinone 7  no proton
   H+ + Nicotinamide adenine dinucleotide - reduced + Menaquinone 7 → Nicotinamide adenine dinucleotide + Menaquinol 7  (cytosol)
   Genes: WP_029033861.1

Subsystem: Membrane bioenergetics